Mureine biosynthesis in Thermanaerovibrio acidaminovorans DSM 6589

Genome GCF_000024905.1 (Synergistota); 10 of 11 orthologous groups present.

- MurA, UDP-N-acetylglucosamine enolpyruvyl transferase (COG0766; EC 2.5.1.7): TACI_RS04815 (WP_012869686.1, 430 aa)
- MurB, UDP-N-acetylmuramate dehydrogenase (COG0812; 1.3.1.98): TACI_RS04490 (WP_242601158.1, 298 aa)
- MurC, UDP-N-acetylmuramate-alanine ligase (COG0773; EC 6.3.2.8): TACI_RS04485 (WP_012869621.1, 483 aa)
- MurD, UDP-N-acetylmuramoylalanine-D-glutamate ligase (COG0771; EC 6.3.2.9): TACI_RS04470 (WP_012869618.1, 462 aa)
- MurE, UDP-N-acetylmuramyl tripeptide synthase (COG0769; EC 6.3.2.13): TACI_RS04455 (WP_012869615.1, 512 aa)
- MurF, UDP-N-acetylmuramyl pentapeptide synthase (COG0770; EC 6.3.2.10): TACI_RS04460 (WP_012869616.1, 461 aa)
- Rfe, UDP-N-acetylmuramyl pentapeptide phosphotransferase/UDP-N-acetylglucosamine-1-phosphate transferase (COG0472; EC 2.7.8.13): TACI_RS04465 (WP_242601190.1, 303 aa), TACI_RS04825 (WP_012869688.1, 297 aa)
- MurG, UDP-N-acetylglucosamine:LPS N-acetylglucosamine transferase (COG0707; EC 2.4.1.227): TACI_RS04480 (WP_012869620.1, 352 aa), TACI_RS09120 (WP_012870487.1, 369 aa)
- DdlA, D-alanine-D-alanine ligase (COG1181; EC 6.3.2.4): TACI_RS06400 (WP_012869986.1, 316 aa)
- Alr, Alanine racemase (COG0787; EC 5.1.1.1): TACI_RS05845 (WP_012869879.1, 380 aa)
Not found in this genome: MurI (COG0796)
